AMP biosynthesis via de novo pathway in Virgisporangium aurantiacum

Class: Purine metabolism. Proteins placed by automatic annotation (unreviewed entries).

Sub-pathway: AMP from IMP
Step 1 of 2: adenylosuccinate synthase (EC 6.3.4.4). Genes: purA_2 (Vau01_072660, A0A8J3ZDL4), purA_1 (Vau01_069440, A0A8J4E301)
  IMP + L-aspartate + GTP = N(6)-(1,2-dicarboxyethyl)-AMP + GDP + phosphate + 2 H(+) [RHEA:15753]
Step 2 of 2: adenylosuccinate lyase (EC 4.3.2.2). Genes: purB (Vau01_112370, A0A8J3ZH50)
  N(6)-(1,2-dicarboxyethyl)-AMP = fumarate + AMP [RHEA:16853]
  (2S)-2-[5-amino-1-(5-phospho-beta-D-ribosyl)imidazole-4-carboxamido]succinate = 5-amino-1-(5-phospho-beta-D-ribosyl)imidazole-4-carboxamide + fumarate [RHEA:23920]
